Pathway: Drug metabolism - other enzymes - Ceratitis capitata (Mediterranean fruit fly)
KEGG pathway ccat00983
Organism: Ceratitis capitata (Mediterranean fruit fly) (Eukaryotes > Animals > Insects > Diptera)
Projected from a reference pathway through KEGG orthologs, so not all of it need apply to this organism.
Only part of this genome's gene assignments is listed here.
Class: Metabolism > Xenobiotics biodegradation and metabolism

Reactions
* Capecitabine (JAN/USP/INN) => 5'-Deoxy-5-fluorocytidine. Capecitabine + H2O <=> 5'-Deoxy-5-fluorocytidine + 1-Pentanol + CO2 (R08220, EC 3.1.1.1). Catalysed by carboxylesterase 1: Nlg4 (101453228), 101462935.
* 5'-Deoxy-5-fluorocytidine => Doxifluridine (JP19/INN). 5'-Deoxy-5-fluorocytidine + H2O <=> 5'-Deoxy-5-fluorouridine + Ammonia (R08221, EC 3.5.4.5). Catalysed by cytidine deaminase: 101463015, 101463199.
* Fluorouracil (JP19/USP/INN) => 5,6-Dihydro-5-fluorouracil. 5-FU + NADPH + H+ <=> 5,6-Dihydro-5-fluorouracil + NADP+ (R08226, EC 1.3.1.2). Catalysed by dihydropyrimidine dehydrogenase (NADP+): su(r) (101450268).
* 5,6-Dihydro-5-fluorouracil => alpha-Fluoro-beta-ureidopropionic acid. 5,6-Dihydro-5-fluorouracil + H2O <=> alpha-Fluoro-beta-ureidopropionic acid (R08227, EC 3.5.2.2). Catalysed by dihydropyrimidinase: CRMP (101460004).
* alpha-Fluoro-beta-ureidopropionic acid => alpha-Fluoro-beta-alanine. alpha-Fluoro-beta-ureidopropionic acid + H2O <=> alpha-Fluoro-beta-alanine + CO2 + Ammonia (R08228, EC 3.5.1.6). Catalysed by beta-ureidopropionase: 101462319.
* Fluorouracil (JP19/USP/INN) <=> 5-Fluorouridine. 5-FU + alpha-D-Ribose 1-phosphate <=> 5-Fluorouridine + Orthophosphate (R08229, EC 2.4.2.3). Catalysed by uridine phosphorylase: 101452329, 101453665, 101461789.
* 5-Fluorouridine => 5-Fluorouridine monophosphate. 5-Fluorouridine + ATP <=> 5-Fluorouridine monophosphate + ADP (R08232, EC 2.7.1.48). Catalysed by uridine kinase: l(2)k01209 (101450279), Uck (101450340).
* 5-Fluorouridine monophosphate => 5-Fluorouridine diphosphate. ATP + 5-Fluorouridine monophosphate <=> ADP + 5-Fluorouridine diphosphate (R11891, EC 2.7.4.14). Catalysed by UMP-CMP kinase: Dak1 (101452810).
* 5-Fluorouridine diphosphate => 5-Fluorodeoxyuridine diphosphate. 5-Fluorodeoxyuridine diphosphate + Thioredoxin disulfide + H2O <=> 5-Fluorouridine diphosphate + Thioredoxin (R11893, EC 1.17.4.1). Catalysed by ribonucleoside-diphosphate reductase subunit M1: RnrL (101456426); ribonucleoside-diphosphate reductase subunit M2: RnrS (101448973).
* 5-Fluorodeoxyuridine diphosphate => 5-Fluorodeoxyuridine triphosphate. ATP + 5-Fluorodeoxyuridine diphosphate <=> ADP + 5-Fluorodeoxyuridine triphosphate (R11895, EC 2.7.4.6). Catalysed by nucleoside-diphosphate kinase: awd (101448719), 101451262, nmdyn-D6 (101456310), nmdyn-D7 (101456611), 101457246.
* 5-Fluorodeoxyuridine triphosphate => 5-Fluorodeoxyuridine monophosphate. 5-Fluorodeoxyuridine triphosphate + H2O <=> 5-Fluorodeoxyuridine monophosphate + Diphosphate (R11896, EC 3.6.1.23). Catalysed by dUTP diphosphatase: dUTPase (101458982).
* 5-Fluorodeoxyuridine monophosphate => 5-Fluorodeoxyuridine diphosphate. ATP + 5-Fluorodeoxyuridine monophosphate <=> ADP + 5-Fluorodeoxyuridine diphosphate (R11892, EC 2.7.4.14). Catalysed by UMP-CMP kinase: Dak1.
* 5-Fluorouridine diphosphate => 5-Fluorouridine triphosphate. ATP + 5-Fluorouridine diphosphate <=> ADP + 5-Fluorouridine triphosphate (R11894, EC 2.7.4.6). Catalysed by nucleoside-diphosphate kinase: awd, 101451262, nmdyn-D6, nmdyn-D7, 101457246.
* Fluorouracil (JP19/USP/INN) => 5-Fluorouridine monophosphate. 5-FU + 5-Phospho-alpha-D-ribose 1-diphosphate <=> 5-Fluorouridine monophosphate + Diphosphate (R08231, EC 2.4.2.10). Catalysed by uridine monophosphate synthetase: r-l (101455956).
* Mercaptopurine (INN) => 6-Thiourate. 6-Mercaptopurine + 2 H2O + 2 Oxygen <=> 6-Thiourate + 2 Hydrogen peroxide (R08235, EC 1.17.3.2). Catalysed by xanthine dehydrogenase/oxidase: 101450812, 101450997, ry (101454827), 101456672.
* 6-Thioinosine-5'-monophosphate => 6-Thioxanthine 5'-monophosphate. 6-Thioinosine-5'-monophosphate + NAD+ + H2O <=> 6-Thioxanthine 5'-monophosphate + NADH + H+ (R08240, EC 1.1.1.205). Catalysed by IMP dehydrogenase: ras (101461588).
* 6-Thioxanthine 5'-monophosphate => 6-Thioguanosine monophosphate. 6-Thioxanthine 5'-monophosphate + ATP + L-Glutamine + H2O <=> 6-Thioguanosine monophosphate + AMP + Diphosphate + L-Glutamate (R08244, EC 6.3.5.2). Catalysed by GMP synthase (glutamine-hydrolysing): bur (101453052).
* 6-Mercaptopurine ribonucleoside triphosphate => 6-Thioinosine-5'-monophosphate. 6-Mercaptopurine ribonucleoside triphosphate + H2O <=> 6-Thioinosine-5'-monophosphate + Diphosphate (R08243, EC 3.6.1.66). Catalysed by XTP/dITP diphosphohydrolase: 101451799.
* N-Acetylisoniazid => Isonicotinic acid + Acetylhydrazine. N-Acetylisoniazid + H2O <=> Acetylhydrazine + Isonicotinic acid (R08249, EC 3.1.1.1). Catalysed by carboxylesterase 1: Nlg4, 101462935.
* Hepatotoxins => R-S-Glutathione. Hepatotoxins + Glutathione <=> R-S-Glutathione (R11905, EC 2.5.1.18). Catalysed by glutathione S-transferase: 101450595, GstE12 (101450695), 101453604, 101453782, 101454246, 101454423, 101454445, 101454620, 101454776, 101454792, GstE13 (101455087), 101455095, 101455264, 101455314, 101455483, 101456026, GstD11 (101456207), GstE11 (101456659), Mgstl (101457469), GstO1 (101459651), 101460298, 101460405, 101460474, GstT1 (101460645), GstT3 (101460723), GstT4 (101461658), 105664407, 110118803.
* Isoniazid (JP19/USP/INN) => Hydrazine + Isonicotinic acid. Isoniazid + H2O <=> Isonicotinic acid + Hydrazine (R08251, EC 3.1.1.1). Catalysed by carboxylesterase 1: Nlg4, 101462935.
* Irinotecan (INN) => SN-38. Irinotecan + H2O <=> SN-38 + 1,4'-Bipiperidine-1'-carboxylic acid (R08255, EC 3.1.1.1). Catalysed by carboxylesterase 1: Nlg4, 101462935.
* SN-38 => SN38 glucuronide. SN-38 + UDP-glucuronate <=> SN38 glucuronide + UDP (R08259, EC 2.4.1.17). Catalysed by glucuronosyltransferase: Ugt317A1 (101448849), 101450646, 101450822, 101451322, 101451511, 101453533, 101453883, Ugt36A1 (101453935), 101455794, 101457723, 101458712, 101460759, 101461615, Ugt301D1 (101462823), Ugt316A1 (101463437).
* SN38 glucuronide => SN-38. SN38 glucuronide + H2O <=> SN-38 + D-Glucuronate (R08260, EC 3.2.1.31). Catalysed by beta-glucuronidase: 101450292, 101451305.
* NPC => SN-38. NPC + H2O <=> SN-38 + 4-Amino-1-piperidinecarboxylic acid (R08258, EC 3.1.1.1). Catalysed by carboxylesterase 1: Nlg4, 101462935.
